MapMan bin: Protein translocation > chloroplast > thylakoid membrane Sec1 translocation system > component SecY1
Species: Acer truncatum
Database: MapMan bin assignment (PLAZA 5.0)
Identifier: 23.1.5.2
Parent bin: Protein translocation > chloroplast > thylakoid membrane Sec1 translocation system

Genes assigned to this bin (1):
- Atru.chr7.548
